AGORA2 Tannerella forsythia ATCC 43037: Pyrimidine synthesis
Organism: Tannerella forsythia ATCC 43037
11 reactions and 11 genes.

1. Carbamoyl-Phosphate Synthase (Glutamine-Hydrolysing) (CBPS), EC 6.3.5.5
   2 ATP + L-glutamine + H2O + Bicarbonate → 2 ADP + Carbamoyl phosphate + L-glutamate + 2 H+ + phosphate  (cytosol)
   Genes: 203275.8.1917_1.peg
   Rhea 18636; KEGG R00575; MetaNetX MNXR96485

2. aspartate carbamoyltransferase (ASPCT), EC 2.1.3.2
   L-aspartate + Carbamoyl phosphate → N-Carbamoyl-L-aspartate + H+ + phosphate  (cytosol)
   Genes: 203275.8.756_5.peg
   Rhea 20016; KEGG R01397; MetaNetX MNXR96080

3. Dihydroorotase (DHORTS), EC 3.5.2.3
   (S)-dihydroorotate + H2O ⇌ N-Carbamoyl-L-aspartate + H+  (cytosol)
   Genes: 203275.8.2258_6.peg
   Rhea 24299; KEGG R01993; MetaNetX MNXR97428

4. CTP Synthase (Glutamine) (CTPS2), EC 6.3.4.2
   ATP + L-glutamine + H2O + UTP → ADP + CTP + L-glutamate + 2 H+ + phosphate  (cytosol)
   Genes: 203275.8.2356_19.peg
   Rhea 26429; KEGG R00573; MetaNetX MNXR96945

5. Orotidine-5-phosphate pyrophosphate phosphoribosyltransferase (OROTPT), EC 2.4.2.10
   Orotate + 5-Phospho-alpha-D-ribose 1-diphosphate → Orotidine 5-phosphate + Diphosphate  (cytosol)
   Genes: 203275.8.421_13.peg
   MetaNetX MNXR69599

6. Orotidine-5-Phosphate Decarboxylase (OMPDC), EC 4.1.1.23
   H+ + Orotidine 5-phosphate → CO2 + UMP  (cytosol)
   Genes: 203275.8.1236_14.peg
   Rhea 11599; KEGG R00965; MetaNetX MNXR102190

7. thymidine kinase GTPThymidine (TMDK2), EC 2.7.1.21
   GTP + Thymidine → dTMP + GDP + H+  (cytosol)

8. Uridine Kinase (ATP:Uridine) (URIK1), EC 2.7.1.213, 2.7.1.48
   ATP + Uridine → ADP + H+ + UMP  (cytosol)
   Genes: g.26084.CDS.1498
   KEGG R00964; MetaNetX MNXR105162

9. uridine kinase (GTP:Uridine) (URIK2), EC 2.7.1.48
   GTP + Uridine → GDP + H+ + UMP  (cytosol)
   Genes: g.26084.CDS.1498
   KEGG R00968; MetaNetX MNXR105163

10. uridine kinase (ITP:Uridine) (URIK3), EC 2.7.1.48
   ITP(3-) + Uridine → H+ + IDP(3-) + UMP  (cytosol)
   Genes: g.26084.CDS.1498
   KEGG R00970; MetaNetX MNXR105164

11. yUMP synthetase (YUMPS), EC 4.2.1.70
   alpha-D-Ribose 5-phosphate + uracil ⇌ H2O + Pseudouridine 5-phosphate  (cytosol)
   Genes: (g.26084.CDS.1903 and g.26084.CDS.54) or unknown genes and g.26084.CDS.2878 and g.26084.CDS.487)
   MetaNetX MNXR70083